Reactions with no subsystem in Frateuria aurantia DSM 6220
Subsystem of EMBL GEMs Frateuria aurantia DSM 6220, a genome-scale metabolic model of Frateuria aurantia DSM 6220. It holds 17 reactions and 11 genes.

- L-Homocysteine + L-Serine -> H2O + L Cystathionine in the cytosol. Cystathionine b synthase, no gene assigned.
- H2O + L Cystathionine -> 2-Oxobutanoate + L-Cysteine + Ammonium in the cytosol. Cystathionine g lyase, encoded by WP_014404176.1.
- 2 Reduced glutathione + S-Sulfo-L-cysteine <-> L-Cysteine + Oxidized glutathione + H+ + Sulfite in the cytosol. SCYSSL, no gene assigned.
- 0.000215957 10-Formyltetrahydrofolate + 0.497466 L-Alanine + 0.000215957 S-Adenosyl-L-methionine + 0.286451 L-Arginine + 0.233442 L-Asparagine + 0.233442 L-Aspartate + 52.4155 ATP + 0.00504062 Calcium + 0.00504062 Chloride + 0.000557809 CoA + 9.68419e-05 Co2+ + 0.129292 CTP + 0.000686609 Cu2+ + 0.0886878 L-Cysteine + 0.0253397 DATP + 0.0261638 DCTP + 0.0261638 DGTP + 0.0253397 DTTP + 0.000215957 FAD + 0.00650293 Fe2+ + 0.00756142 Fe3+ + 0.254849 L-Glutamine + 0.254849 L-Glutamate + 0.59329 Glycine + 0.208303 GTP + 47.0666 H2O + 0.0917461 L-Histidine + 0.281354 L-Isoleucine + 0.189029 Potassium + 0.436303 L-Leucine + 0.332324 L-Lysine + 0.148832 L-Methionine + 0.00840103 Magnesium + 0.000215957 5,10-Methylenetetrahydrofolate + 0.000669178 Mn2+ + 9.68419e-05 Menaquinol 8 + 0.00177318 NAD+ + 0.000432883 NADP+ + 0.179414 L-Phenylalanine + 0.214074 L-Proline + 0.000215957 Pyridoxal 5'-phosphate + 0.000215957 Riboflavin + 0.208977 L-Serine + 0.004201 Sulfate + 0.000215957 5,6,7,8-Tetrahydrofolate + 0.000215957 Thiamine diphosphate + 0.245675 L-Threonine + 0.0550478 L-Tryptophan + 0.133541 L-Tyrosine + 0.0968419 Undecaprenyl-diphospho-N-acetylmuramoyl-(N-acetylglucosamine)-L-ala-D-glu-meso-2,6-diaminopimeloyl-D-ala-D-ala + 0.139553 UTP + 0.409798 L-Valine + 0.000330231 Zinc -> 52.2462 ADP + 52.2462 H+ + 52.242 Phosphate + 0.749462 Diphosphate in the cytosol. Biomass reaction, no gene assigned.
- H+ + NADPH + Flavodoxin (oxidized) - obsolete -> NADP+ + Flavodoxin (reduced) - obsolete in the cytosol. Flavodoxin reductase (NADPH) (EC 1.19.1.1, 1.19.1.), encoded by (WP_014403061.1 and WP_014403727.1) or (WP_014403079.1 and WP_014403727.1).
- Glutaredoxin (oxidized) + 2 Reduced glutathione -> Glutaredoxin (reduced) + Oxidized glutathione in the cytosol. Glutaredoxin reductase (EC 1.8.4.2), encoded by WP_014402343.1 or WP_014403612.1 or WP_014403909.1.
- Acetoacetyl-CoA + H+ + NADH <-> NAD+ + S 3 Hydroxybutyryl CoA in the cytosol. 3 hydroxyacyl CoA dehydrogenase  acetoacetyl CoA, encoded by WP_014403407.1.
- S 3 Hydroxybutyryl CoA <-> Crotonoyl-CoA + H2O in the cytosol. 3 hydroxyacyl CoA dehydratase  3 hydroxybutanoyl CoA, no gene assigned.
- 2-Hydroxyhepta-2-4-dienedioate <-> 2-Oxohept-3-ene-1,7-dioate in the cytosol. 2-hydroxyhepta-2,4-diene-1,7-dioate isomerase, no gene assigned.
- (S)-2-Acetolactate + H+ + NADPH -> (R)-2,3-Dihydroxy-3-methylbutanoate + NADP+ in the cytosol. Acetohydroxy acid isomeroreductase (EC 1.1.1.86), encoded by WP_014404524.1.
- 3-Oxohexanoyl-CoA + CoA -> Acetyl-CoA + Butanoyl-CoA in the cytosol. 3-ketoacyl-CoA thiolase (EC 2.3.1.9), encoded by WP_014403605.1.
- 3-Oxooctanoyl-CoA + CoA -> Acetyl-CoA + Hexanoyl-CoA (n-C6:0CoA) in the cytosol. 3-ketoacyl-CoA thiolase (EC 2.3.1.9), encoded by WP_014403605.1.
- 3-Oxodecanoyl-CoA + CoA -> Acetyl-CoA + Octanoyl-CoA (n-C8:0CoA) in the cytosol. 3-ketoacyl-CoA thiolase (EC 2.3.1.9), encoded by WP_014403605.1.
- 3-Oxododecanoyl-CoA + CoA -> Acetyl-CoA + Decanoyl-CoA (n-C10:0CoA) in the cytosol. 3-ketoacyl-CoA thiolase (EC 2.3.1.9), encoded by WP_014403605.1.
- 3-Oxotetradecanoyl-CoA + CoA -> Acetyl-CoA + Dodecanoyl-CoA (n-C12:0CoA) in the cytosol. 3-ketoacyl-CoA thiolase (EC 2.3.1.9), encoded by WP_014403605.1.
- 3-Oxohexadecanoyl-CoA + CoA -> Acetyl-CoA + Tetradecanoyl-CoA (n-C14:0CoA) in the cytosol. 3-ketoacyl-CoA thiolase (EC 2.3.1.9), encoded by WP_014403605.1.
- L-Glutamate + N-Succinyl-2-L-amino-6-oxoheptanedioate -> 2-Oxoglutarate + N-Succinyl-LL-2,6-diaminoheptanedioate in the cytosol. Succinyldiaminopimelate transaminase (EC 2.6.1.17), encoded by WP_014402003.1.

Genes: WP_014404176.1, WP_014403061.1, WP_014403727.1, WP_014403079.1, WP_014402343.1, WP_014403612.1, WP_014403909.1, WP_014403407.1, WP_014404524.1, WP_014403605.1, WP_014402003.1